Organism: Streptomyces griseoflavus Tu4000. Proteins placed by automatic annotation (unreviewed entries).

Sub-pathway: 2-hydroxy-3-oxobutyl phosphate from D-ribulose 5-phosphate
Step 1 of 1: 3,4-dihydroxy-2-butanone-4-phosphate synthase (EC 4.1.99.12); GTP cyclohydrolase II (EC 3.5.4.25). Genes: ribBA (SSRG_05284, D9XVS9)
  D-ribulose 5-phosphate = (2S)-2-hydroxy-3-oxobutyl phosphate + formate + H(+) [RHEA:18457]
  GTP + 4 H2O = 2,5-diamino-6-hydroxy-4-(5-phosphoribosylamino)-pyrimidine + formate + 2 phosphate + 3 H(+) [RHEA:23704]

Sub-pathway: 5-amino-6-(D-ribitylamino)uracil from GTP
Step 1 of 4: GTP cyclohydrolase II (EC 3.5.4.25). Genes: ribA (SSRG_00710, D9Y0W9)
  GTP + 4 H2O = 2,5-diamino-6-hydroxy-4-(5-phosphoribosylamino)-pyrimidine + formate + 2 phosphate + 3 H(+) [RHEA:23704]
Step 2 of 4: diaminohydroxyphosphoribosylaminopyrimidine deaminase (EC 3.5.4.26); 5-amino-6-(5-phosphoribosylamino)uracil reductase (EC 1.1.1.193). Genes: SSRG_03365 (D9XRR8)
  2,5-diamino-6-hydroxy-4-(5-phosphoribosylamino)-pyrimidine + H2O + H(+) = 5-amino-6-(5-phospho-D-ribosylamino)uracil + NH4(+) [RHEA:21868]
  5-amino-6-(5-phospho-D-ribitylamino)uracil + NADP(+) = 5-amino-6-(5-phospho-D-ribosylamino)uracil + NADPH + H(+) [RHEA:17845]

Sub-pathway: riboflavin from 2-hydroxy-3-oxobutyl phosphate and 5-amino-6-(D-ribitylamino)uracil
Step 1 of 2: 6,7-dimethyl-8-ribityllumazine synthase (EC 2.5.1.78). Genes: ribH (SSRG_05285, D9XVT0)
  (2S)-2-hydroxy-3-oxobutyl phosphate + 5-amino-6-(D-ribitylamino)uracil = 6,7-dimethyl-8-(1-D-ribityl)lumazine + phosphate + 2 H2O + H(+) [RHEA:26152]

Pathway: riboflavin biosynthesis (cofactor biosynthesis) in Streptomyces griseoflavus Tu4000.
